MapMan bin: RNA processing > pre-mRNA splicing > U1/U2/U4/U5-associated Sm accessory ribonucleoprotein complex > component Sm-G
Species: Selaginella moellendorffii
Database: MapMan bin assignment (PLAZA 5.0)
Identifier: 16.2.2.7
Parent bin: RNA processing > pre-mRNA splicing > U1/U2/U4/U5-associated Sm accessory ribonucleoprotein complex

Genes assigned to this bin (1):
- SMO340G0101
